Pathway: Biotin metabolism - Balaenoptera acutorostrata scammoni (minke whale)
KEGG pathway bacu00780
Organism: Balaenoptera acutorostrata scammoni (minke whale) (Eukaryotes > Animals > Mammals > Artiodactyla)
Derived from the reference map by orthology, which does not show that the pathway is active here.
Class: Metabolism > Metabolism of cofactors and vitamins

Biotin (vitamin H or vitamin B7) is the essential cofactor of biotin-dependent carboxylases, such as pyruvate carboxylase and acetyl-CoA carboxylase. Mammals cannot synthesize biotin, while in bacteria, fungi, and plants it is synthesized from pimelate thioester through different pathways. In E. coli and many organisms, pimelate thioester is derived from malonyl-ACP. The pathway starts with the methylation to malonyl-ACP methyl ester, followed by the fatty acid chain elongation cycle to form pimeloyl-ACP methyl ester, which is then demethylated to form pimeloyl-ACP. Pimeloyl-ACP is converted to biotin through the final four steps in the biotin bicyclic ring assembly, which are conserved among biotin-producing organisms. In B. subtilis, biotin is derived from pimeloyl-ACP formed by oxidative cleavage of long-chain acyl-ACPs. Some bacteria synthesize biotin from pimeloyl-CoA derived from pimelate. Biotin is covalently attached to biotin-dependent carboxylase by biotin protein ligase, also known as holocarboxylase synthase in mammals, to form an active holocarboxylase. After degradation of the biotinylated carboxylase into biocytin, it is further degraded by biotinidase to release free biotin, which is recycled in holocarboxylase synthesis. Biotin is catabolized by beta-oxidation of the valeric acid side chain or oxidation of sulfur in the heterocyclic ring.

Reactions:
* Malonyl-[acp] methyl ester => 3-Ketoglutaryl-[acp] methyl ester. Malonyl-[acp] methyl ester + Malonyl-[acyl-carrier protein] <=> 3-Ketoglutaryl-[acp] methyl ester + CO2 + Acyl-carrier protein (R10115, EC 2.3.1.179). Catalysed by 3-oxoacyl-[acyl-carrier-protein] synthase II: OXSM (103002814).
* Glutaryl-[acp] methyl ester => 3-Ketopimeloyl-[acp] methyl ester. Glutaryl-[acp] methyl ester + Malonyl-[acyl-carrier protein] <=> 3-Ketopimeloyl-[acp] methyl ester + CO2 + Acyl-carrier protein (R10119, EC 2.3.1.179). Catalysed by 3-oxoacyl-[acyl-carrier-protein] synthase II: OXSM.
* Biotin => Biotinyl-5'-AMP. ATP + Biotin <=> Diphosphate + Biotinyl-5'-AMP (R01074, EC 6.3.4.10, 6.3.4.11, 6.3.4.15, 6.3.4.9). Catalysed by biotin---protein ligase: HLCS (103015318).
* Biotinyl-5'-AMP => Holo-[carboxylase]. Biotinyl-5'-AMP + Apo-[carboxylase] <=> AMP + Holo-[carboxylase] (R05145, EC 6.3.4.10, 6.3.4.11, 6.3.4.15, 6.3.4.9). Catalysed by biotin---protein ligase: HLCS.
* Biocytin => L-Lysine + Biotin. Biocytin + H2O <=> Biotin + L-Lysine (R01077, EC 3.5.1.12). Catalysed by biotinidase: BTD (103004341).
